Prephenate biosynthesis in Candidatus Weimeria bifida

Class: Metabolic intermediate biosynthesis. Proteins placed by automatic annotation (unreviewed entries).

Sub-pathway: prephenate from chorismate
Step 1 of 1: chorismate mutase (EC 5.4.99.5); prephenate dehydratase (EC 4.2.1.51). Genes: pheA (FRC54_06955, A0A6N7J0T6)
  chorismate = prephenate [RHEA:13897]
  prephenate + H(+) = 3-phenylpyruvate + CO2 + H2O [RHEA:21648]
